A KEGG organism pathway
Organism: Microbulbifer spongiae (Prokaryotes > Bacteria > other Gammaproteobacteria > Microbulbifer)
Projected from a reference pathway through KEGG orthologs, so not all of it need apply to this organism.
Only part of this genome's gene assignments is listed here.

[Reaction sequence 1 (genes listed for only part of it)]
Step 1: UDP-N-acetyl-alpha-D-glucosamine => UDP-3-O-(3-hydroxytetradecanoyl)-N-acetylglucosamine. (3R)-3-Hydroxytetradecanoyl-[acyl-carrier protein] + UDP-N-acetyl-alpha-D-glucosamine <=> Acyl-carrier protein + UDP-3-O-(3-hydroxytetradecanoyl)-N-acetylglucosamine (R04567, EC 2.3.1.129). Catalysed by UDP-N-acetylglucosamine acyltransferase: lpxA (M8T91_07350).
Step 2: UDP-3-O-(3-hydroxytetradecanoyl)-N-acetylglucosamine => UDP-3-O-(3-hydroxytetradecanoyl)-D-glucosamine. UDP-3-O-(3-hydroxytetradecanoyl)-N-acetylglucosamine + H2O <=> UDP-3-O-(3-hydroxytetradecanoyl)-D-glucosamine + Acetate (R04587, EC 3.5.1.108). Catalysed by UDP-3-O-[3-hydroxymyristoyl] N-acetylglucosamine deacetylase: lpxC (M8T91_11925).
Step 3: UDP-3-O-(3-hydroxytetradecanoyl)-D-glucosamine => UDP-2,3-bis(3-hydroxytetradecanoyl)glucosamine. UDP-3-O-(3-hydroxytetradecanoyl)-D-glucosamine + (3R)-3-Hydroxytetradecanoyl-[acyl-carrier protein] <=> UDP-2,3-bis(3-hydroxytetradecanoyl)glucosamine + Acyl-carrier protein (R04550, EC 2.3.1.191). Catalysed by UDP-3-O-[3-hydroxymyristoyl] glucosamine N-acyltransferase: lpxD (M8T91_07340).
Step 4: UDP-2,3-bis(3-hydroxytetradecanoyl)glucosamine => Lipid X. Reaction R04549.
Step 5: UDP-2,3-bis(3-hydroxytetradecanoyl)glucosamine + Lipid X => Lipid A disaccharide. UDP-2,3-bis(3-hydroxytetradecanoyl)glucosamine + Lipid X <=> UDP + Lipid A disaccharide (R04606, EC 2.4.1.182). Catalysed by lipid-A-disaccharide synthase: lpxB (M8T91_07355).
Step 6: Lipid A disaccharide => 2,3,2'3'-Tetrakis(3-hydroxytetradecanoyl)-D-glucosaminyl-1,6-beta-D-glucosamine 1,4'-bisphosphate. ATP + Lipid A disaccharide <=> ADP + 2,3,2'3'-Tetrakis(3-hydroxytetradecanoyl)-D-glucosaminyl-1,6-beta-D-glucosamine 1,4'-bisphosphate (R04657, EC 2.7.1.130). Catalysed by tetraacyldisaccharide 4'-kinase: lpxK (M8T91_07970).
Step 7: 2,3,2'3'-Tetrakis(3-hydroxytetradecanoyl)-D-glucosaminyl-1,6-beta-D-glucosamine 1,4'-bisphosphate => 3-Deoxy-D-manno-octulosonyl-lipid IV(A). 2,3,2'3'-Tetrakis(3-hydroxytetradecanoyl)-D-glucosaminyl-1,6-beta-D-glucosamine 1,4'-bisphosphate + CMP-3-deoxy-D-manno-octulosonate <=> 3-Deoxy-D-manno-octulosonyl-lipid IV(A) + CMP (R04658, EC 2.4.99.12). Catalysed by 3-deoxy-D-manno-octulosonic-acid transferase: waaA (M8T91_15520).
Step 8: 3-Deoxy-D-manno-octulosonyl-lipid IV(A) => KDO2-lipid IVA. 3-Deoxy-D-manno-octulosonyl-lipid IV(A) + CMP-3-deoxy-D-manno-octulosonate <=> KDO2-lipid IVA + CMP (R05074, EC 2.4.99.13). Catalysed by 3-deoxy-D-manno-octulosonic-acid transferase: waaA.
Step 9: KDO2-lipid IVA => Lauroyl-KDO2-lipid IV(A). Dodecanoyl-[acyl-carrier protein] + KDO2-lipid IVA <=> Lauroyl-KDO2-lipid IV(A) + Acyl-carrier protein (R05146, EC 2.3.1.241). Catalysed by Kdo2-lipid IVA lauroyltransferase/acyltransferase: lpxL (M8T91_14080).
Step 10: Lauroyl-KDO2-lipid IV(A) => KDO2-lipid A. Reaction R05075.

[Further reactions]
4'-Dephosphorylated 1-PEtN-KDO-lipid A => H. pylori KDO-lipid A. 4'-Dephosphorylated 1-PEtN-KDO-lipid A + H2O <=> H. pylori KDO-lipid A + (R)-3-(Tetradecanoyloxy)hexadecanoic acid (R12204, EC 3.1.1.-). Catalysed by lipid A 3-O-deacylase: M8T91_05470.
Lipid IVB => Deacyl-lipid IVB. Lipid IVB + H2O <=> Deacyl-lipid IVB + (R)-3-Hydroxymyristic acid (R12198, EC 3.1.1.-). Catalysed by lipid A 3-O-deacylase: M8T91_08795.
2,3,2'3'-Tetrakis(3-hydroxytetradecanoyl)-D-glucosaminyl-1,6-beta-D-glucosamine 1,4'-bisphosphate => Deacyl-lipid IVA. 2,3,2'3'-Tetrakis(3-hydroxytetradecanoyl)-D-glucosaminyl-1,6-beta-D-glucosamine 1,4'-bisphosphate + H2O <=> Deacyl-lipid IVA + (R)-3-Hydroxymyristic acid (R12199, EC 3.1.1.-). Catalysed by lipid A 3-O-deacylase: M8T91_08795.
KDO2-lipid A => 3'-O-Deacylated KDO2-lipid A. KDO2-lipid A + H2O <=> 3'-O-Deacylated KDO2-lipid A + (R)-3-(Tetradecanoyloxy)tetradecanoic acid (R12196, EC 3.1.1.-). Catalysed by lipid A 3-O-deacylase: M8T91_05470.
Octadecanoyl-[acyl-carrier protein] + H. pylori KDO2-lipid IVA <=> Stearoyl-KDO2-lipid IVA + Acyl-carrier protein (R12193, EC 2.3.1.-). Catalysed by Kdo2-lipid IVA lauroyltransferase/acyltransferase: lpxL.
3-Deoxy-D-manno-octulosonyl-lipid IV(A) + CMP-3-deoxy-D-manno-octulosonate <=> Di[3-deoxy-D-manno-octulosonyl]-lipid IV(A) + CMP (R06285, EC 2.4.99.13). Catalysed by 3-deoxy-D-manno-octulosonic-acid transferase: waaA.

Name of this pathway: Lipopolysaccharide biosynthesis - Microbulbifer spongiae
KEGG pathway mspn00540
Class: Metabolism > Glycan biosynthesis and metabolism
